GMP biosynthesis in Acinetobacter higginsii

Class: Purine metabolism. Proteins placed by automatic annotation (unreviewed entries).

Sub-pathway: GMP from XMP (L-Gln route)
Step 1 of 1: GMP synthase (glutamine-hydrolyzing) (EC 6.3.5.2). Genes: guaA (F902_00536, N9S2U1)
  XMP + L-glutamine + ATP + H2O = GMP + L-glutamate + AMP + diphosphate + 2 H(+) [RHEA:11680]
